A KEGG organism pathway
Organism: Halobacillus amylolyticus (Prokaryotes > Bacteria > Bacilli > Halobacillus)
The steps and any description are KEGG's general ones. This genome's genes are matched to them by orthology.

Genes
- secY (MUO15_13080): preprotein translocase subunit SecY [K03076]
- secE (MUO15_13255): preprotein translocase subunit SecE [K03073]
- secG (MUO15_19625): preprotein translocase subunit SecG [K03075]
- secDF (MUO15_01315): protein translocase subunit SecDF [K12257]
- yajC (MUO15_01285): preprotein translocase subunit YajC [K03210]
- spoIIIJ (MUO15_14085): YidC family membrane integrase SpoIIIJ [K03217]
- secA (MUO15_19270): preprotein translocase subunit SecA [K03070; EC 7.4.2.8]
- ffh (MUO15_04330): signal recognition particle protein [K03106; EC 3.6.5.4]
- ftsY (MUO15_04340): signal recognition particle-docking protein FtsY [K03110]
- arsA (MUO15_06655): arsenical pump-driving ATPase [K01551; EC 7.3.2.7, 7.3.-.-]
- MUO15_15725: ArsA family ATPase [K01551; EC 7.3.2.7, 7.3.-.-]
- tatA (MUO15_03090): twin-arginine translocase TatA/TatE family subunit [K03116]
- tatA (MUO15_03095): twin-arginine translocase TatA/TatE family subunit [K03116]
- tatA (MUO15_08900): twin-arginine translocase TatA/TatE family subunit [K03116]
- tatA (MUO15_16605): twin-arginine translocase TatA/TatE family subunit [K03116]
- tatC (MUO15_03100): twin-arginine translocase subunit TatC [K03118]
- tatC (MUO15_08905): twin-arginine translocase subunit TatC [K03118]
- tatC (MUO15_16600): twin-arginine translocase subunit TatC [K03118]
- lepB (MUO15_04295): signal peptidase I [K03100; EC 3.4.21.89]
- lepB (MUO15_05775): signal peptidase I [K03100; EC 3.4.21.89]
- lepB (MUO15_06750): signal peptidase I [K03100; EC 3.4.21.89]
- lspA (MUO15_05185): signal peptidase II [K03101; EC 3.4.23.36]

Name of this pathway: Protein export - Halobacillus amylolyticus
KEGG pathway hamy03060
Class: Genetic Information Processing > Folding, sorting and degradation
